Organism: Proteiniclasticum QWL-01, genome GCF_029590275.1 (Clostridia); 9 of 12 orthologous groups of one pathway present.

- MetL1, Aspartate kinase (COG0527; EC 2.7.2.4): P6M73_RS03855 (WP_277854811.1, 400 aa)
- Asd, Aspartate-semialdehyde dehydrogenase (COG0136; EC 1.2.1.11): P6M73_RS03845 (WP_277854809.1, 330 aa)
- DapA, 4-hydroxy-tetrahydrodipicolinate synthase (COG0329; EC 4.3.3.7): P6M73_RS03840 (WP_277854808.1, 297 aa)
- DapB, 4-hydroxy-tetrahydrodipicolinate reductase (COG0289; EC 1.17.1.8): P6M73_RS03835 (WP_277854807.1, 242 aa)
- DapD, Tetrahydrodipicolinate N-succinyltransferase (COG2171; EC 2.3.1.117): P6M73_RS03830 (WP_277854806.1, 235 aa)
- AbgB, N-acetyldiaminopimelate deacetylase (COG1473; EC 3.5.1.47): P6M73_RS00255 (WP_277854187.1, 391 aa), P6M73_RS00430 (WP_277854215.1, 393 aa), P6M73_RS03055 (WP_277854681.1, 394 aa), P6M73_RS03825 (WP_277854805.1, 377 aa), P6M73_RS06455 (WP_277855295.1, 389 aa), P6M73_RS08060 (WP_277855596.1, 393 aa), P6M73_RS08065 (WP_277855597.1, 392 aa), P6M73_RS08285 (WP_277855634.1, 477 aa), P6M73_RS08425 (WP_277855662.1, 502 aa), P6M73_RS08460 (WP_277855669.1, 395 aa), P6M73_RS09685 (WP_277852855.1, 388 aa), P6M73_RS10005 (WP_277852915.1, 478 aa), P6M73_RS14415 (WP_277853720.1, 411 aa), P6M73_RS16000 (WP_277854015.1, 390 aa), P6M73_RS16315 (WP_277854070.1, 395 aa), P6M73_RS16545 (WP_277854109.1, 396 aa)
- DapF, Diaminopimelate epimerase (COG0253; EC 5.1.1.7): P6M73_RS03850 (WP_277854810.1, 270 aa), P6M73_RS10415 (WP_277852994.1, 267 aa)
- LysA, Diaminopimelate decarboxylase (COG0019; EC 4.1.1.20): P6M73_RS03860 (WP_277854812.1, 435 aa)
- ARO8, 2-aminoadipate aminotransferase (COG1167; EC 2.6.1.39): P6M73_RS06330 (WP_277855271.1, 470 aa), P6M73_RS09545 (WP_277852827.1, 438 aa)
Not found in this genome: LysX (COG0189), Lys2b (COG3320), Saccharopine reductase (COG1748)

Pathway or system: Lysine biosynthesis.
